Organism: Halosimplex pelagicum. Proteins placed by automatic annotation (unreviewed entries).

Sub-pathway: L-serine from 3-phospho-D-glycerate
Step 1 of 3: phosphoglycerate dehydrogenase (EC 1.1.1.95). Genes: HZS54_03890 (A0A7D5TQZ8)
  (2R)-3-phosphoglycerate + NAD(+) = 3-phosphooxypyruvate + NADH + H(+) [RHEA:12641]

Not placed at a step:
Other members. Genes: serB (HZS54_03790, A0A7D5T9W1)

Pathway: L-serine biosynthesis (amino-acid biosynthesis) in Halosimplex pelagicum.
